Phosphatidylethanolamine biosynthesis in Penicillium decumbens

Class: Phospholipid metabolism. Proteins placed by automatic annotation (unreviewed entries).

Sub-pathway: phosphatidylethanolamine from CDP-diacylglycerol
Step 1 of 2: CDP-diacylglycerol--serine O-phosphatidyltransferase (EC 2.7.8.8). Genes: PENDEC_c010G05494 (A0A1V6PC10)
  a CDP-1,2-diacyl-sn-glycerol + L-serine = a 1,2-diacyl-sn-glycero-3-phospho-L-serine + CMP + H(+) [RHEA:16913]
Step 2 of 2: phosphatidylserine decarboxylase (EC 4.1.1.65). Genes: PSD1 (PENDEC_c001G03225, A0A1V6PMF5)
  a 1,2-diacyl-sn-glycero-3-phospho-L-serine + H(+) = a 1,2-diacyl-sn-glycero-3-phosphoethanolamine + CO2 [RHEA:20828]

Not placed at a step:
Other members. Genes: PENDEC_c031G01567 (A0A1V6NVK9), PENDEC_c021G04658 (A0A1V6P6X2)
